Organism: Manganibacter manganicus. Proteins placed by automatic annotation (unreviewed entries).

Member: acyl phosphate:glycerol-3-phosphate acyltransferase (EC 2.3.1.275). Genes: plsY (BFN67_09475, A0A1V8RJS8)
  an acyl phosphate + sn-glycerol 3-phosphate = a 1-acyl-sn-glycero-3-phosphate + phosphate [RHEA:34075]
Member: phosphate acyltransferase (EC 2.3.1.274). Genes: plsX (BFN67_01580, A0A1V8RWP8)
  a fatty acyl-[ACP] + phosphate = an acyl phosphate + holo-[ACP] [RHEA:42292]

Pathway: phospholipid metabolism (lipid metabolism) in Manganibacter manganicus.
